Organism: Afipia broomeae ATCC 49717. Proteins placed by automatic annotation (unreviewed entries).

Member: anhydro-N-acetylmuramic acid kinase (EC 2.7.1.170). Genes: anmK (HMPREF9695_01687, K8PDU6)
  1,6-anhydro-N-acetyl-beta-muramate + ATP + H2O = N-acetyl-D-muramate 6-phosphate + ADP + H(+) [RHEA:24952]

Pathway: peptidoglycan recycling (cell wall biogenesis) in Afipia broomeae ATCC 49717.
